A KEGG organism pathway
Organism: Lacticaseibacillus parahuelsenbergensis (Prokaryotes > Bacteria > Bacilli > Lacticaseibacillus)
The steps and any description are KEGG's general ones. This genome's genes are matched to them by orthology.
Only part of this genome's gene assignments is listed here.

Reactions
Nicotinate D-ribonucleotide <=> Deamino-NAD+. ATP + Nicotinate D-ribonucleotide <=> Diphosphate + Deamino-NAD+ (R03005, EC 2.7.7.18). Catalysed by nicotinate-nucleotide adenylyltransferase: LACPH_001566.
Deamino-NAD+ => NAD+. ATP + Deamino-NAD+ + Ammonia <=> AMP + Diphosphate + NAD+ (R00189, EC 6.3.1.5). Catalysed by NAD+ synthase: nadE (LACPH_001681).
Succinate semialdehyde => Succinate. Succinate semialdehyde + NAD+ + H2O <=> Succinate + NADH + H+ (R00713, EC 1.2.1.16). Catalysed by succinate-semialdehyde dehydrogenase / glutarate-semialdehyde dehydrogenase: LACPH_002093.
Succinate semialdehyde => Succinate. Succinate semialdehyde + NADP+ + H2O <=> Succinate + NADPH + H+ (R00714, EC 1.2.1.16, 1.2.1.79). Catalysed by succinate-semialdehyde dehydrogenase / glutarate-semialdehyde dehydrogenase: LACPH_002093.
Nicotinate D-ribonucleotide <=> Nicotinate. Nicotinate D-ribonucleotide + Diphosphate + ADP + Orthophosphate <=> Nicotinate + 5-Phospho-alpha-D-ribose 1-diphosphate + ATP + H2O + H+ (R01724, EC 6.3.4.21). Catalysed by nicotinate phosphoribosyltransferase: LACPH_001683.
Nicotinate D-ribonucleoside <=> Nicotinate. Nicotinate D-ribonucleoside + Orthophosphate <=> Nicotinate + alpha-D-Ribose 1-phosphate + H+ (R02295, EC 2.4.2.1). Catalysed by purine-nucleoside phosphorylase: deoD (LACPH_000276).
Nicotinamide D-ribonucleotide <=> NAD+. ATP + Nicotinamide D-ribonucleotide <=> Diphosphate + NAD+ (R00137, EC 2.7.7.18). Catalysed by nicotinate-nucleotide adenylyltransferase: LACPH_001566.
Nicotinamide-beta-riboside <=> Nicotinamide. Nicotinamide-beta-riboside + Orthophosphate <=> Nicotinamide + alpha-D-Ribose 1-phosphate (R02294, EC 2.4.2.1). Catalysed by purine-nucleoside phosphorylase: deoD.

Name of this pathway: Nicotinate and nicotinamide metabolism - Lacticaseibacillus parahuelsenbergensis
KEGG pathway lpah00760
Class: Metabolism > Metabolism of cofactors and vitamins
